# Cell wall organisation > Casparian strip formation > lignin polymerization scaffold protein (CASP)

Organism: Actinidia chinensis
Source: MapMan bin assignment (PLAZA 5.0)

Genes assigned to this bin (6):
Actinidia03910, Actinidia04014, Actinidia05400, Actinidia19885, Actinidia24227, Actinidia37075

Identifier: 21.10.3
Parent bin: Cell wall organisation > Casparian strip formation
